MapMan bin: Cellular respiration > oxidative phosphorylation > ATP synthase complex > membrane MF0 subcomplex > subunit g
Species: Malus domestica
Database: MapMan bin assignment (PLAZA 5.0)
Identifier: 2.4.6.1.5
Parent bin: Cellular respiration > oxidative phosphorylation > ATP synthase complex > membrane MF0 subcomplex

Genes assigned to this bin (4):
- MD09G1195500
- MD02G1073700
- MD08G1044300
- MD15G1203200
